One subsystem of EMBL GEMs Lactobacillus fabifermentans DSM 21115, a genome-scale metabolic model of Lactobacillus fabifermentans DSM 21115: 79 reactions and 66 genes.
The model file names no subsystems; reactions are grouped by the subsystem or pathway that their identifiers have in BiGG, VMH, KEGG or MetaCyc, so a group may be only a fragment of its pathway.

1. Arbutin 6-phosphate glucohydrolase, EC 3.2.1.86
   Arbutin 6-phosphate + H2O -> D-Glucose 6-phosphate + Hydroquinone  (cytosol)
   Genes: WP_024624278.1 or WP_024624964.1 or WP_024625483.1 or WP_024625930.1 or WP_033614339.1

2. Phosphoglucomutase, EC 5.4.2.5
   D-Glucose 1-phosphate <-> D-Glucose 6-phosphate  (cytosol)
   Genes: WP_024624041.1

3. N-acetylmuramate 6-phosphate hydrolase, EC 4.2.1.126
   N-acetylmuramate 6-phosphate + H2O -> N-Acetyl-D-glucosamine 6-phosphate + D-Lactate  (cytosol)
   Genes: WP_029779006.1

4. N-acetylglucosamine-6-phosphate deacetylase, EC 3.5.1.25
   N-Acetyl-D-glucosamine 6-phosphate + H2O -> Acetate + D-Glucosamine 6-phosphate  (cytosol)
   Genes: WP_024625969.1

5. Glucosamine-6-phosphate deaminase, EC 3.5.99.6
   D-Glucosamine 6-phosphate + H2O -> D-Fructose 6-phosphate + Ammonium  (cytosol)
   Genes: WP_024624720.1

6. D-fructose 6-phosphate phosphatase
   D-Fructose 6-phosphate + H2O -> D-Fructose + Phosphate  (cytosol)
   Genes: WP_024623988.1

7. Hexokinase (D-fructose:ATP), EC 2.7.1.4
   ATP + D-Fructose -> ADP + D-Fructose 6-phosphate + H+  (cytosol)
   Genes: WP_024624928.1

8. Mannitol-1-phosphate 5-dehydrogenase, EC 1.1.1.17
   D-Mannitol 1-phosphate + Nicotinamide adenine dinucleotide <-> D-Fructose 6-phosphate + H+ + Nicotinamide adenine dinucleotide - reduced  (cytosol)
   Genes: WP_024624711.1

9. Mannose-6-phosphate isomerase, EC 5.3.1.8
   D-Mannose 6-phosphate <-> D-Fructose 6-phosphate  (cytosol)
   Genes: WP_024625208.1

10. Xylose isomerase, EC 5.3.1.5
   D-Glucose <-> D-Fructose  (cytosol)
   Genes: WP_024625901.1

11. N-acetylmannosamine 6-phosphate epimerase, EC 5.1.3.9
   N-Acetyl-D-mannosamine 6-phosphate <-> N-Acetyl-D-glucosamine 6-phosphate  (cytosol)
   Genes: WP_024624811.1

12. N-Acetylneuraminate lyase, EC 4.1.3.3
   N-Acetylneuraminate -> N-Acetyl-D-mannosamine + Pyruvate  (cytosol)
   Genes: WP_033612383.1

13. N-acetyl-D-mannosamine kinase, EC 2.7.1.60
   N-Acetyl-D-mannosamine + ATP -> N-Acetyl-D-mannosamine 6-phosphate + ADP + H+  (cytosol)
   Genes: WP_024625452.1

14. Adenosine hydrolase, EC 3.2.2.8
   Adenosine + H2O -> Adenine + D-Ribose  (cytosol)
   Genes: WP_024624399.1

15. Ribokinase, EC 2.7.1.15
   ATP + D-Ribose -> ADP + H+ + Alpha-D-Ribose 5-phosphate  (cytosol)
   Genes: WP_024624337.1 or WP_024624493.1

16. Ribose 5-phosphate phosphatase
   H2O + Alpha-D-Ribose 5-phosphate -> Phosphate + D-Ribose  (cytosol)
   Genes: WP_024623988.1

17. Alcohol dehydrogenase (glycerol), EC 1.1.1.72
   D-Glyceraldehyde + H+ + Nicotinamide adenine dinucleotide - reduced <-> Glycerol + Nicotinamide adenine dinucleotide  (cytosol)

18. Glycerol kinase, EC 2.7.1.30
   ATP + Glycerol -> ADP + Glycerol 3-phosphate + H+  (cytosol)
   Genes: WP_024625690.1

19. Glycerol-3-phosphate dehydrogenase (NADP), EC 1.1.1.94
   Glycerol 3-phosphate + Nicotinamide adenine dinucleotide phosphate <-> Dihydroxyacetone phosphate + H+ + Nicotinamide adenine dinucleotide phosphate - reduced  (cytosol)
   Genes: WP_024625454.1

20. Tagatose-bisphosphate aldolase, EC 4.1.2.40
   D-Tagatose 1,6-biphosphate <-> Dihydroxyacetone phosphate + Glyceraldehyde 3-phosphate  (cytosol)

21. Glycerol-3-phosphatase, EC 3.1.3.21
   Glycerol 3-phosphate + H2O -> Glycerol + Phosphate  (cytosol)
   Genes: WP_024623988.1

22. L-fucose isomerase, EC 5.3.1.3
   D Arabinose <-> D-Ribulose  (cytosol)
   Genes: WP_024625097.1

23. L-arabinose isomerase, EC 5.3.1.4
   L-Arabinose <-> L-Ribulose  (cytosol)
   Genes: WP_024625915.1

24. L-ribulokinase (L-ribulose), EC 2.7.1.16
   ATP + L-Ribulose -> ADP + H+ + L-Ribulose 5-phosphate  (cytosol)
   Genes: WP_024625917.1

25. L-ribulose-phosphate 4-epimerase, EC 5.1.3.4
   L-Ribulose 5-phosphate <-> D-Xylulose 5-phosphate  (cytosol)
   Genes: WP_024624269.1

26. Arginine deiminase, EC 3.5.3.6
   L-Arginine + H2O -> L-Citrulline + Ammonium  (cytosol)

27. L-ascorbate 6-phosphate lactonase, EC 3.1.1.-
   L-ascorbate-6-phosphate + H2O -> 3-keto-L-gulonate-6-phosphate + H+  (cytosol)
   Genes: WP_024624276.1

28. 3-keto-L-gulonate 6-phosphate decarboxylase, EC 4.1.1.85
   3-keto-L-gulonate-6-phosphate + H+ -> CO2 + L-Xylulose 5-phosphate  (cytosol)
   Genes: WP_024624272.1

29. L-xylulose 5-phosphate 3-epimerase, EC 5.1.3.22
   L-Xylulose 5-phosphate -> L-Ribulose 5-phosphate  (cytosol)
   Genes: WP_024624270.1

30. 6-phospho-beta-glucosidase
   H2O + 6pgg c -> D-Glucose 6-phosphate + D-Glucose  (cytosol)
   Genes: WP_024624964.1 or WP_033614339.1

31. Butyraldehyde:ferredoxin oxidoreductase
   Butanal + H2O + Ferredoxin (oxidized form 4:2) <-> Butyrate (n-C4:0) + 3 H+ + Ferredoxin (reduced form 4:2)  (cytosol)

32. Pyruvate synthase
   2-Oxobutanoate + Coenzyme A + Ferredoxin (oxidized form 4:2) <-> CO2 + H+ + Propanoyl-CoA + Ferredoxin (reduced form 4:2)  (cytosol)

33. Phosphate acetyltransferase, EC 2.3.1.8
   Phosphate + Propanoyl-CoA -> Coenzyme A + Propanoyl phosphate  (cytosol)
   Genes: WP_024624028.1

34. Propionate kinase, EC 2.7.2.15
   ADP + Propanoyl phosphate <-> ATP + Propionate (n-C3:0)  (cytosol)
   Genes: WP_024623641.1

35. Acetate-CoA ligase (ADP-forming), EC 6.2.1.13
   ATP + Coenzyme A + Propionate (n-C3:0) -> ADP + Phosphate + Propanoyl-CoA  (cytosol)

36. Cytidine hydrolase, EC 3.2.2.8
   Cytidine + H2O -> Cytosine + D-Ribose  (cytosol)
   Genes: WP_024624399.1 or WP_024624793.1

37. Deoxyribokinase, EC 2.7.1.15
   ATP + Deoxyribose -> 2-Deoxy-D-ribose 5-phosphate + ADP + H+  (cytosol)
   Genes: WP_024624337.1

38. Deoxyribose-phosphate aldolase, EC 4.1.2.4
   2-Deoxy-D-ribose 5-phosphate -> Acetaldehyde + Glyceraldehyde 3-phosphate  (cytosol)
   Genes: WP_024624763.1

39. Fatty acid oxidation (Butanoyl-CoA )
   Butanoyl-CoA + Flavin adenine dinucleotide oxidized + H2O + Nicotinamide adenine dinucleotide -> Acetoacetyl-CoA + Flavin adenine dinucleotide reduced + H+ + Nicotinamide adenine dinucleotide - reduced  (cytosol)

40. Beta-fructofuranosidase, EC 3.2.1.26
   H2O + Sucrose 6-phosphate -> D-Fructose + D-Glucose 6-phosphate  (cytosol)
   Genes: WP_029778991.1

41. Fructose-1-phosphate kinase, EC 2.7.1.56
   ATP + D-Fructose 1-phosphate -> ADP + D-Fructose 1,6-bisphosphate + H+  (cytosol)
   Genes: WP_024624645.1

42. L-galactonate oxidoreductase, EC 1.1.1.
   L-Galactonate + Nicotinamide adenine dinucleotide -> H+ + Nicotinamide adenine dinucleotide - reduced + D-Tagaturonate  (cytosol)

43. Glucuronate isomerase (D-galacturonate), EC 5.3.1.12
   D-Galacturonate <-> D-Tagaturonate  (cytosol)
   Genes: WP_024626070.1

44. A-galactosidase (melibiose), EC 3.2.1.22
   H2O + Melibiose -> D-Galactose + D-Glucose  (cytosol)
   Genes: WP_024625283.1 or WP_024625652.1 or WP_024625903.1

45. Galactokinase, EC 2.7.1.6
   ATP + D-Galactose <-> ADP + Alpha-D-Galactose 1-phosphate + H+  (cytosol)
   Genes: WP_024626460.1

46. UDPglucose--hexose-1-phosphate uridylyltransferase, EC 2.7.7.12
   Alpha-D-Galactose 1-phosphate + UDPglucose <-> D-Glucose 1-phosphate + UDPgalactose  (cytosol)

47. UDPglucose 4-epimerase, EC 5.1.3.2
   UDPglucose <-> UDPgalactose  (cytosol)
   Genes: WP_024624581.1 or WP_024625830.1 or WP_024626263.1

48. Gluconokinase, EC 2.7.1.12
   ATP + D-Gluconate -> 6-Phospho-D-gluconate + ADP + H+  (cytosol)
   Genes: WP_029779148.1

49. Glucuronate isomerase (D-glucuronate), EC 5.3.1.12
   D-Glucuronate <-> D-Fructuronate  (cytosol)
   Genes: WP_024626070.1

50. Mannonate oxidoreductase, EC 1.1.1.57
   D-Mannonate + Nicotinamide adenine dinucleotide <-> D-Fructuronate + H+ + Nicotinamide adenine dinucleotide - reduced  (cytosol)
   Genes: WP_024626076.1

51. Hydroxypyruvate reductase (NADH), EC 1.1.1.81
   H+ + Hydroxypyruvate + Nicotinamide adenine dinucleotide - reduced -> (R)-Glycerate + Nicotinamide adenine dinucleotide  (cytosol)
   Genes: WP_024625465.1 or WP_024625932.1 or WP_024626075.1

52. Hydroxypyruvate reductase (NADPH), EC 1.1.1.81
   H+ + Hydroxypyruvate + Nicotinamide adenine dinucleotide phosphate - reduced -> (R)-Glycerate + Nicotinamide adenine dinucleotide phosphate  (cytosol)
   Genes: WP_024625465.1

53. Ketoinositol reductase
   Myo-Inositol + Nicotinamide adenine dinucleotide phosphate <-> H+ + Nicotinamide adenine dinucleotide phosphate - reduced + 2-Inosose  (cytosol)
   Genes: WP_024624286.1

54. B-galactosidase, EC 3.2.1.23
   H2O + Lactose -> D-Galactose + D-Glucose  (cytosol)
   Genes: WP_024624395.1 or WP_024625306.1 or WP_024625841.1

55. B-galactosidase, EC 3.2.1.23
   H2O + Lactose -> D-Galactose + D-Glucose  (periplasm)
   Genes: WP_024625841.1

56. Lactaldehyde dehydrogenase, EC 1.2.1.22
   H2O + L-Lactaldehyde + Nicotinamide adenine dinucleotide -> 2 H+ + L-Lactate + Nicotinamide adenine dinucleotide - reduced  (cytosol)

57. Maltodextrin glucosidase (maltoheptaose), EC 3.2.1.20
   H2O + Maltoheptaose -> D-Glucose + Maltohexaose  (cytosol)
   Genes: WP_024624922.1 or WP_024625283.1 or WP_024625903.1

58. Maltodextrin glucosidase (maltohexaose), EC 3.2.1.20
   H2O + Maltohexaose -> D-Glucose + Maltopentaose  (cytosol)
   Genes: WP_024624922.1 or WP_024625283.1 or WP_024625903.1

59. Maltodextrin glucosidase (maltopentaose), EC 3.2.1.74
   H2O + Maltopentaose -> D-Glucose + Maltotetraose  (cytosol)
   Genes: WP_024624922.1 or WP_024625283.1 or WP_024625903.1

60. Maltodextrin glucosidase (maltotetraose)
   H2O + Maltotetraose -> D-Glucose + Maltotriose  (cytosol)
   Genes: WP_024623622.1 or WP_024624922.1 or WP_024625283.1 or WP_024625903.1

61. Maltodextrin glucosidase (maltotriose), EC 3.2.1.20
   H2O + Maltotriose -> D-Glucose + Maltose  (cytosol)
   Genes: WP_024623622.1 or WP_024624922.1 or WP_024625283.1 or WP_024625903.1

62. Maltose trehalose isomerase, EC 5.4.99.16
   Trehalose <-> Maltose  (cytosol)
   Genes: WP_024624931.1

63. D-mannonate hydrolyase, EC 4.2.1.8
   D-Mannonate -> 2-Dehydro-3-deoxy-D-gluconate + H2O  (cytosol)

64. 2-dehydro-3-deoxygluconokinase, EC 2.7.1.45
   2-Dehydro-3-deoxy-D-gluconate + ATP -> 2-Dehydro-3-deoxy-D-gluconate 6-phosphate + ADP + H+  (cytosol)
   Genes: WP_024623633.1

65. 2-Oxobutanoate formate lyase, EC 2.3.1.54
   2-Oxobutanoate + Coenzyme A -> Formate + Propanoyl-CoA  (cytosol)
   Genes: WP_024625047.1 and WP_024625048.1

66. 2-oxopent-4-enoate hydratase, EC 4.2.1.80
   H2O + 2-Oxopent-4-enoate -> 4-Hydroxy-2-oxopentanoate  (cytosol)
   Genes: WP_056993517.1

67. Phosphofructokinase, EC 2.7.1.56
   ATP + D-Tagatose 6-phosphate -> ADP + H+ + D-Tagatose 1,6-biphosphate  (cytosol)
   Genes: WP_024625149.1

68. Phosphoglycolate phosphatase, EC 3.1.3.18
   2-Phosphoglycolate + H2O -> Glycolate + Phosphate  (cytosol)
   Genes: WP_024626115.1

69. Glycolate oxidase
   Glycolate + Ubiquinone-8 -> Glyoxylate + Ubiquinol-8  (cytosol)
   Genes: WP_024625699.1

70. Glycolate oxidase
   Glycolate + Menaquinone 8 -> Glyoxylate + Menaquinol 8  (cytosol)
   Genes: WP_024625699.1

71. Glycolate oxidase
   2-Demethylmenaquinone 8 + Glycolate -> 2-Demethylmenaquinol 8 + Glyoxylate  (cytosol)
   Genes: WP_024625699.1

72. Phosphomannomutase, EC 5.4.2.8
   D-Mannose 1-phosphate <-> D-Mannose 6-phosphate  (cytosol)
   Genes: WP_024626319.1

73. Mannose 6-phosphate phosphatase
   H2O + D-Mannose 6-phosphate -> D-Mannose + Phosphate  (cytosol)
   Genes: WP_024623988.1 or WP_024624323.1

74. Hexokinase (D-mannose:ATP), EC 2.7.1.7
   ATP + D-Mannose -> ADP + H+ + D-Mannose 6-phosphate  (cytosol)

75. Sucrose hydrolyzing enzyme, EC 3.2.1.48
   H2O + Sucrose -> D-Fructose + D-Glucose  (cytosol)
   Genes: WP_024624922.1 or WP_029778991.1

76. Trehalose-6-phosphate hydrolase, EC 3.2.1.93
   H2O + Alpha,alpha'-Trehalose 6-phosphate -> D-Glucose 6-phosphate + D-Glucose  (cytosol)
   Genes: WP_024623814.1 or WP_024624922.1 or WP_024624931.1

77. Uridine hydrolase, EC 3.2.2.3
   H2O + Uridine -> D-Ribose + Uracil  (cytosol)
   Genes: WP_024624399.1 or WP_024624793.1

78. Xylose isomerase, EC 5.3.1.5
   D-Xylose <-> D-Xylulose  (cytosol)
   Genes: WP_024625901.1

79. Xylulokinase, EC 2.7.1.17
   ATP + D-Xylulose -> ADP + H+ + D-Xylulose 5-phosphate  (cytosol)
   Genes: WP_024625900.1

Subsystem: Alternate Carbon Metabolism